UDP-alpha-D-glucuronate biosynthesis in Granulicatella balaenopterae

Class: Nucleotide-sugar biosynthesis. Proteins placed by automatic annotation (unreviewed entries).

Sub-pathway: UDP-alpha-D-glucuronate from UDP-alpha-D-glucose
Step 1 of 1: UDP-glucose 6-dehydrogenase (EC 1.1.1.22). Genes: SAMN05421767_11238 (A0A1H9KA47)
  UDP-alpha-D-glucose + 2 NAD(+) + H2O = UDP-alpha-D-glucuronate + 2 NADH + 3 H(+) [RHEA:23596]
